A KEGG organism pathway
Organism: Streptomyces tubercidicus (Prokaryotes > Bacteria > Actinomycetota > Streptomyces)
Derived from the reference map by orthology, which does not show that the pathway is active here.

Genes:
STRTU_004180: 5-formyltetrahydrofolate cyclo-ligase [K01934; EC 6.3.3.2]
STRTU_002083: serine hydroxymethyltransferase [K00600; EC 2.1.2.1]
STRTU_002185: serine hydroxymethyltransferase [K00600; EC 2.1.2.1]
STRTU_002642: serine hydroxymethyltransferase [K00600; EC 2.1.2.1]
mmuM (STRTU_000865): homocysteine S-methyltransferase [K00547; EC 2.1.1.10]
metH (STRTU_005772): methionine synthase [K00548; EC 2.1.1.13]

Name of this pathway: Folate transport and metabolism - Streptomyces tubercidicus
KEGG pathway stud04981
Class: Organismal Systems > Digestive system
